Pathway: RNA degradation - Campylobacter volucris
KEGG pathway cvo03018
Organism: Campylobacter volucris (Prokaryotes > Bacteria > Campylobacterota > Campylobacter)
Genes are placed on KEGG's reference pathway by orthology. The organism may not use every step.
Class: Genetic Information Processing > Folding, sorting and degradation

## Genes
rppH (CVOL_0662): RNA pyrophosphohydrolase [K08311; EC 3.6.1.-]
eno (CVOL_0145): enolase [K01689; EC 4.2.1.11]
pnp (CVOL_0593): polynucleotide phosphorylase [K00962; EC 2.7.7.8]
rnr (CVOL_0925): ribonuclease R [K12573; EC 3.1.13.1]
rho (CVOL_0556): transcription termination factor [K03628]
CVOL_1192: ribonuclease Y [K18682; EC 3.1.-.-]
CVOL_0018: mRNA degradation ribonuclease J1/J2 (metallo-beta-lactamase superfamily) [K12574; EC 3.1.-.-]
dnaK (CVOL_0911): DnaK system heat shock chaperone [K04043]
groEL (CVOL_1008): 60 kD chaperonin (cpn60) [K04077; EC 5.6.1.7]
ppk (CVOL_0996): polyphosphate kinase [K00937; EC 2.7.4.1]
